Quorum sensing - Roseobacter ponti
KEGG pathway rpon02024
Organism: Roseobacter ponti (Prokaryotes > Bacteria > Alphaproteobacteria > Roseobacter)
The steps and any description are KEGG's general ones. This genome's genes are matched to them by orthology.
Class: Cellular Processes > Cellular community - prokaryotes

Quorum sensing (QS) is a regulatory system that allows bacteria to share information about cell density and adjust gene expression accordingly. All QS bacteria produce and release chemical signal molecules called autoinducers (AIs) that increase in concentration as a function of cell density. The most commonly studied AIs belong to one of the following three categories: acylated homoserine lactones, also referred to as AI-1, used by Gram-negative bacteria; peptide signals, used by Gram-positive bacteria; and AI-2, used by both Gram-negative and Gram-positive bacteria. QS can be divided into at least 4 steps: production of AIs by the bacterial cell; release of AIs, either actively or passively, into the surrounding environment; recognition of AIs by specific receptors; and leading to changes in gene regulation once they exceed a threshold concentration. The processes controlled by QS include virulence, competence, conjugation, antibiotic production, motility, sporulation, and biofilm formation.

Interactions and regulation (reference wiring, genes placed by orthology)
  Key: -> activation, -| inhibition, => induced expression, =| repressed expression, --- binding, -+- dissociation, ..> indirect effect, -/- lost interaction, ... state change.
  G3256_15250 [raiI] is linked to G3256_15255 [raiR] via N-Hexanoyl-L-homoserine lactone/N-Heptanoylhomoserine lactone/N-Octanoyl-L-homoserine lactone
  G3256_15255 [raiR] => G3256_15250 [raiI]
  G3256_10055 [crp]/G3256_17850 [crp] => G3256_05520 [zur]/G3256_11180 [zur]

Genes
  hfq (G3256_09120): RNA chaperone Hfq [K03666]
  G3256_07050: anthranilate synthase component I [K01657; EC 4.1.3.27]
  G3256_07030: aminodeoxychorismate/anthranilate synthase component II [K01658; EC 4.1.3.27]
  G3256_08685: 3-deoxy-7-phosphoheptulonate synthase class II [K01626; EC 2.5.1.54]
  G3256_03950: antibiotic biosynthesis monooxygenase [K11530; EC 5.3.1.32]
  G3256_15250: autoinducer synthase [K20249; EC 2.3.1.184]
  G3256_15255: LuxR family transcriptional regulator [K25873]
  G3256_03350: extracellular solute-binding protein [K02055]
  G3256_11870: extracellular solute-binding protein [K02055]
  G3256_18375: extracellular solute-binding protein [K02055]
  G3256_03360: ABC transporter permease [K02053]
  G3256_11885: ABC transporter permease [K02053]
  G3256_18390: ABC transporter permease [K02053]
  G3256_03355: ABC transporter permease [K02054]
  G3256_11880: ABC transporter permease subunit [K02054]
  G3256_18385: ABC transporter permease [K02054]
  G3256_03345: ABC transporter ATP-binding protein [K02052]
  G3256_11875: ABC transporter ATP-binding protein [K02052]
  G3256_18370: ABC transporter ATP-binding protein [K02052]
  G3256_01825: ABC transporter substrate-binding protein [K01999]
  G3256_03755: ABC transporter substrate-binding protein [K01999]
  G3256_08705: ABC transporter substrate-binding protein [K01999]
  G3256_11085: ABC transporter substrate-binding protein [K01999]
  G3256_11225: ABC transporter substrate-binding protein [K01999]
  G3256_14675: amino acid ABC transporter substrate-binding protein [K01999]
  G3256_01810: branched-chain amino acid ABC transporter permease [K01997]
  G3256_03740: branched-chain amino acid ABC transporter permease [K01997]
  G3256_08725: branched-chain amino acid ABC transporter permease [K01997]
  G3256_11090: branched-chain amino acid ABC transporter permease [K01997]
  G3256_11215: branched-chain amino acid ABC transporter permease [K01997]
  G3256_14665: branched-chain amino acid ABC transporter permease [K01997]
  G3256_01820: branched-chain amino acid ABC transporter permease [K01998]
  G3256_03735: branched-chain amino acid ABC transporter permease [K01998]
  G3256_08730: branched-chain amino acid ABC transporter permease [K01998]
  G3256_11210: branched-chain amino acid ABC transporter permease [K01998]
  G3256_14680: branched-chain amino acid ABC transporter ATP-binding protein/permease [K01995, K01998]
  G3256_01800: ABC transporter ATP-binding protein [K01995]
  G3256_03750: ABC transporter ATP-binding protein [K01995]
  G3256_08710: ABC transporter ATP-binding protein [K01995]
  G3256_11100: ABC transporter ATP-binding protein [K01995]
  G3256_11205: ABC transporter ATP-binding protein [K01995]
  G3256_01830: ABC transporter ATP-binding protein [K01996]
  G3256_03745: ABC transporter ATP-binding protein [K01996]
  G3256_08715: ABC transporter ATP-binding protein [K01996]
  G3256_11105: ABC transporter ATP-binding protein [K01996]
  G3256_11200: ABC transporter ATP-binding protein [K01996]
  G3256_14670: ABC transporter ATP-binding protein [K01996]
  G3256_18910: MBL fold metallo-hydrolase [K13075; EC 3.1.1.81]
  G3256_03700: carbohydrate-binding protein [K20276]
  G3256_10760: tandem-95 repeat protein [K20276]
  G3256_01795: long-chain fatty acid--CoA ligase [K01897; EC 6.2.1.3]
  G3256_11115: long-chain fatty acid--CoA ligase [K01897; EC 6.2.1.3]
  G3256_10055: cyclic nucleotide-binding domain-containing protein [K10914]
  G3256_17850: Crp/Fnr family transcriptional regulator [K10914]
  G3256_05520: transcriptional repressor [K09823]
  G3256_11180: transcriptional repressor [K09823]
  ribA (G3256_01260): GTP cyclohydrolase II [K01497; EC 3.5.4.25]
  ribD (G3256_05635): bifunctional diaminohydroxyphosphoribosylaminopyrimidine deaminase/5-amino-6-(5-phosphoribosylamino)uracil reductase RibD [K11752; EC 3.5.4.26, 1.1.1.193]
  G3256_04625: DMT family transporter [K09936]
  G3256_00580: peptide ABC transporter substrate-binding protein [K02035]
  G3256_04225: ABC transporter substrate-binding protein [K02035]
  G3256_06465: peptide ABC transporter substrate-binding protein [K02035]
  G3256_09060: ABC transporter substrate-binding protein [K02035]
  G3256_15930: ABC transporter substrate-binding protein [K02035]
  G3256_16580: ABC transporter substrate-binding protein [K02035]
  G3256_18115: ABC transporter substrate-binding protein [K02035]
  G3256_18770: ABC transporter substrate-binding protein [K02035]
  G3256_18870: ABC transporter substrate-binding protein [K02035]
  G3256_18875: ABC transporter substrate-binding protein [K02035]
  G3256_04220: ABC transporter permease [K02033]
  G3256_06460: ABC transporter permease [K02033]
  G3256_09445: ABC transporter permease [K02033]
  G3256_15935: ABC transporter permease [K02033]
  G3256_18745: ABC transporter permease [K02033]
  G3256_18880: ABC transporter permease [K02033]
  G3256_04215: ABC transporter permease [K02034]
  G3256_06455: ABC transporter permease [K02034]
  G3256_09450: ABC transporter permease [K02034]
  G3256_15940: ABC transporter permease [K02034]
  G3256_18740: ABC transporter permease [K02034]
  G3256_18885: ABC transporter permease [K02034]
  G3256_06470: ABC transporter ATP-binding protein [K02031, K02032]
  G3256_04210: ABC transporter ATP-binding protein [K02031, K02032]
  G3256_09455: ABC transporter ATP-binding protein [K02031, K02032]
  G3256_15925: ABC transporter ATP-binding protein [K02031, K02032]
  G3256_18735: ABC transporter ATP-binding protein [K02031, K02032]
  G3256_18890: ABC transporter ATP-binding protein [K02031]
  G3256_18895: ATP-binding cassette domain-containing protein [K02032]
  yidC (G3256_03155): membrane protein insertase YidC [K03217]
  G3256_07590: S8 family serine peptidase [K14645; EC 3.4.21.-]
  secE (G3256_02800): preprotein translocase subunit SecE [K03073]
  secG (G3256_13240): preprotein translocase subunit SecG [K03075]
  secY (G3256_03050): preprotein translocase subunit SecY [K03076]
  yajC (G3256_10460): preprotein translocase subunit YajC [K03210]
  secA (G3256_00620): preprotein translocase subunit SecA [K03070; EC 7.4.2.8]
  ftsY (G3256_13100): signal recognition particle-docking protein FtsY [K03110]
  secB (G3256_00345): protein-export chaperone SecB [K03071]
  ffh (G3256_16465): signal recognition particle protein [K03106; EC 3.6.5.4]

Compounds on the reference map, across all species
Oxygen; Orthophosphate; Sulfate; Succinate semialdehyde; 4-Aminobutanoate; L-Noradrenaline; L-Adrenaline; L-Fucose; N-Butyryl-L-homoserine lactone; N-(3-Oxooctanoyl)homoserine lactone; N-Heptanoylhomoserine lactone; N-(3-Hydroxy-7-cis-tetradecenoyl)homoserine lactone; 2-Heptyl-3-hydroxy-quinolone; AI-2; 3',5'-Cyclic diGMP; CAI-1; N-Acyl-L-homoserine lactone; cis-11-Methyl-2-dodecenoic acid; 2-Heptyl-4(1H)-quinolone; N-(4-Coumaroyl)-L-homoserine lactone; (4S)-4-Hydroxy-5-phosphooxypentane-2,3-dione; N-(3-Hydroxybutanoyl)-L-homoserine lactone; N-Hexanoyl-L-homoserine lactone; N-(3-Oxohexanoyl)-L-homoserine lactone; N-Octanoyl-L-homoserine lactone; N-3-Hydroxyoctanoyl-L-homoserine lactone; N-3-Oxo-dodecanoyl-L-homoserine lactone; cis-2-Dodecenoic acid; AIP-1; CSP; CSP; Blp; SHP2; SHP3; cCF10; iCF10; cAD1; iAD1; ComX pheromone; PhrA pentapeptide; PhrC pentapeptide; PhrE pentapeptide; PhrF pentapeptide; PhrG pentapeptide; PhrH pentapeptide; PhrK pentapeptide; NprX peptide; PapR peptide; AIP-2; AIP-3; AIP-4; AgrD peptide; AgrD1 peptide; GBAP; R-THMF

Related pathways
  Flagellar assembly
